Proline degradation in Cyanobium gracile PCC 6307

Genome GCF_000316515.1 (Cyanobacteriota); 1 of 2 orthologous groups present.

- AdhE, Succinate-semialdehyde dehydrogenase (COG1012; EC 1.2.1.16): CYAGR_RS14060 (WP_015110502.1, 474 aa)
  (1) succinate semialdehyde + NADP(+) + H2O = succinate + NADPH + 2 H(+). (2) succinate semialdehyde + NAD(+) + H2O = succinate + NADH + 2 H(+)
Not found in this genome: PutA (COG0506)
